A KEGG organism pathway
Organism: Flavobacterium kingsejongi (Prokaryotes > Bacteria > Bacteroidota > Flavobacterium)
The steps and any description are KEGG's general ones. This genome's genes are matched to them by orthology.

Interactions and regulation (reference wiring, genes placed by orthology)
* FK004_17450 [MMAB] activates Cob(II)alamin by binding.
* Cobamide coenzyme activates FK004_09810 [MUT]/FK004_09815 [MUT].
* Cobamide coenzyme binds FK004_17505 [MMAA].
* FK004_17505 [MMAA] binds FK004_09810 [MUT]/FK004_09815 [MUT].

Genes
* FK004_17450: ATP:cob(I)alamin adenosyltransferase [K00798; EC 2.5.1.17]
* FK004_17505: methylmalonyl Co-A mutase-associated GTPase MeaB [K07588; EC 3.6.5.-]
* FK004_09810: methylmalonyl-CoA mutase [K01847; EC 5.4.99.2]
* FK004_09815: methylmalonyl-CoA mutase [K01847; EC 5.4.99.2]
* FK004_07895: 5-methyltetrahydrofolate--homocysteine methyltransferase [K00548; EC 2.1.1.13]
* FK004_07900: methionine synthase [K00548; EC 2.1.1.13]

This pathway is Cobalamin transport and metabolism - Flavobacterium kingsejongi.
KEGG pathway fki04980
Class: Organismal Systems > Digestive system
